AMP biosynthesis via salvage pathway in Boudabousia tangfeifanii

Class: Purine metabolism. Proteins placed by automatic annotation (unreviewed entries).

Sub-pathway: AMP from ADP
Step 1 of 1: adenylate kinase (EC 2.7.4.3). Genes: adk (BK816_02150, A0A1D9MIY8)
  AMP + ATP = 2 ADP [RHEA:12973]

Sub-pathway: AMP from adenine
Step 1 of 1: adenine phosphoribosyltransferase (EC 2.4.2.7). Genes: apt (BK816_04525, A0A1D9MJX6)
  AMP + diphosphate = 5-phospho-alpha-D-ribose 1-diphosphate + adenine [RHEA:16609]
